Organism: Seriola lalandi dorsalis. Proteins placed by automatic annotation (unreviewed entries).

Sub-pathway: L-alanine and anthranilate from L-kynurenine
Step 1 of 1: kynureninase (EC 3.7.1.3). Genes: KYNU (A0A3B4XBT2)
  3-hydroxy-L-kynurenine + H2O = 3-hydroxyanthranilate + L-alanine + H(+) [RHEA:25143]
  L-kynurenine + H2O = anthranilate + L-alanine + H(+) [RHEA:16813]

Sub-pathway: kynurenate from L-kynurenine
Step 1 of 2: kynurenine--oxoglutarate transaminase (EC 2.6.1.7); cysteine-S-conjugate beta-lyase (EC 4.4.1.13); kynurenine--glyoxylate transaminase (EC 2.6.1.63). Genes: ENSSLDG00000020519.1 (A0A3B4YE18)
  L-kynurenine + 2-oxoglutarate = kynurenate + L-glutamate + H2O [RHEA:65560]
  an S-substituted L-cysteine + H2O = a thiol + pyruvate + NH4(+) [RHEA:18121]
  L-kynurenine + glyoxylate = kynurenate + glycine + H2O [RHEA:65896]
  3-hydroxy-L-kynurenine + glyoxylate = xanthurenate + glycine + H2O [RHEA:65900]

Pathway: L-kynurenine degradation (amino-acid degradation) in Seriola lalandi dorsalis.
